Pindolol B2-Adrenergic Vasodilation Action Pathway (SMP0126653, PW128256)

Organism: Homo sapiens
Category: Metabolite Pathway / Drug Action

Summary:
Pindolol is a beta adrenoceptor antagonist and partial agonist used to treat hypertension, edema, ventricular tachycardias, and atrial fibrillation. It can be found under the bran names Viskazide and Visken and is administered as an oral tablet. Once pindolol is administered and it binds to the beta-2 adrenergic receptor, the G protein signalling cascade begins. The alpha and beta/gamma subunits of the G protein separate and GDP is replaced with GTP on the alpha subunit. This alpha subunit then activates adenylyl cyclase which converts ATP to cAMP. cAMP then activates protein kinase A (PKA) which in turn phosphorylates targets and inhibits MLCK through decreased calcium levels causing muscle relaxation. PKA can phosphorylate certain Gq-coupled receptors as well as phospholipase C (PLC) and thereby inhibit G protein-coupled receptor (GPCR) -PLC-mediated phosphoinositide (PI) generation, and thus calcium flux. PKA phosphorylates the inositol 1,4,5-trisphosphate (IP3) receptor to reduce its affinity for IP3 and further limit calcium mobilization. PKA phosphorylates myosin light chain kinase (MLCK) and decreases its affinity to calcium calmodulin, thus reducing activity and myosin light chain (MLC) phosphorylation. PKA also phosphorylates KCa++ channels in ASM, increasing their open-state probability (and therefore K+ efflux) and promoting hyperpolarization. Since myosine light chain kinase is not activated, Serine/threonine-protein phosphatase continues to dephosphorylate myosin LC-P, and more cannot be synthesized so myosin remains unbound from actin causing muscle relaxation. This muscle relaxation of the vascular smooth muscle causes the blood vessels to dilate and allows for the lowering of blood pressure. Possible side effects of using pindolol may include dizziness, lightheadedness, tiredness, and upset stomach.

Proteins:
Myosin light chain kinase, smooth muscle (MYLK, Q15746); Adenylate cyclase type 9 (ADCY9, O60503); Beta-2 adrenergic receptor (ADRB2, P07550); Myosin light chain 3 (MYL3, P08590); Inositol 1,4,5-trisphosphate receptor type 1 (ITPR1, Q14643); Voltage-dependent L-type calcium channel subunit beta-1 (CACNB1, Q02641); Voltage-dependent L-type calcium channel subunit alpha-1C (CACNA1C, Q13936); Intermediate conductance calcium-activated potassium channel protein 4 (KCNN4, O15554); Guanine nucleotide-binding protein G(I)/G(S)/G(T) subunit beta-1 (GNB1, P62873); Guanine nucleotide-binding protein G(I)/G(S)/G(O) subunit gamma-12 (GNG12, Q9UBI6); Voltage-dependent calcium channel subunit alpha-2/delta-1 (CACNA2D1, P54289); Calmodulin; Phospholipase; Kinase

Genes in the diagram:
PRKAR1A, PRKAR2A, PRKCA, PPP1CB, CALM1, PLCB1, GNAS

Compounds and other labels in the diagram:
Calcium; diacylglycerol; Guanosine diphosphate; Guanosine triphosphate; Guanosine triphosphate adenosine; Inhibition; Inositol 1,4,5-trisphosphate; Magnesium; Manganese; Phosphate; Phosphatidylinositol 4,5-bisphosphate; Pindolol; Potassium; Protein; Triphosphate

Reactions among these elements:
1. Guanosine triphosphate => Guanosine diphosphate; catalysed by Guanine nucleotide-binding protein alpha-beta-gamma (GNAS, GNGT1, GNB1)

References:
PMID 29126136, PMID 3980056, PMID 12648290, PMID 810420, PMID 3417683, PMID 3357795, PMID 2789520, PMID 10198165, PMID 8575746, PMID 9160829, PMID 6385987, PMID 7925473, PMID 12508121, PMID 2843813